# Fatty acid biosynthesis - Ensifer canadensis
KEGG pathway ecaa00061
Organism: Ensifer canadensis (Prokaryotes > Bacteria > Alphaproteobacteria > Ensifer)
The steps and any description are KEGG's general ones. This genome's genes are matched to them by orthology.
Class: Metabolism > Lipid metabolism

## Fatty acid biosynthesis, elongation (module M00083, complete in this genome)
1) Acetyl-[acyl-carrier protein] + Malonyl-[acyl-carrier protein] => Acetoacetyl-[acp]. Acetyl-[acyl-carrier protein] + Malonyl-[acyl-carrier protein] <=> Acetoacetyl-[acp] + CO2 + Acyl-carrier protein (R04355, EC 2.3.1.179, 2.3.1.41). Catalysed by 3-oxoacyl-[acyl-carrier-protein] synthase I: fabB (J3R84_18745); 3-oxoacyl-[acyl-carrier-protein] synthase II: fabF (J3R84_04290), J3R84_08785, J3R84_08790.
2) Acetoacetyl-[acp] <=> (3R)-3-Hydroxybutanoyl-[acyl-carrier protein]. (3R)-3-Hydroxybutanoyl-[acyl-carrier protein] + NADP+ <=> Acetoacetyl-[acp] + NADPH + H+ (R04533, EC 1.1.1.100). Catalysed by 3-oxoacyl-[acyl-carrier protein] reductase: J3R84_01965, fabG (J3R84_04280), J3R84_16315, J3R84_19545, J3R84_20120, J3R84_20125, fabG (J3R84_24250), J3R84_28205, hsnC (J3R84_29300), J3R84_30625, J3R84_34100, J3R84_34145.
3) (3R)-3-Hydroxybutanoyl-[acyl-carrier protein] <=> But-2-enoyl-[acyl-carrier protein]. (3R)-3-Hydroxybutanoyl-[acyl-carrier protein] <=> But-2-enoyl-[acyl-carrier protein] + H2O (R04428, EC 4.2.1.59). Catalysed by 3-hydroxyacyl-[acyl-carrier protein] dehydratase / trans-2-decenoyl-[acyl-carrier protein] isomerase: fabA (J3R84_18750); 3-hydroxyacyl-[acyl-carrier-protein] dehydratase: fabZ (J3R84_06295), J3R84_08795, fabZ (J3R84_26645).
4) But-2-enoyl-[acyl-carrier protein] <=> Butyryl-[acp]. Butyryl-[acp] + NAD+ <=> But-2-enoyl-[acyl-carrier protein] + NADH + H+ (R04429, EC 1.3.1.9). Catalysed by enoyl-[acyl-carrier protein] reductase I: fabI (J3R84_02725), fabI (J3R84_18740), fabI (J3R84_35795). Alternatively: Butyryl-[acp] + NADP+ <=> But-2-enoyl-[acyl-carrier protein] + NADPH + H+ (R04430, EC 1.3.1.10). Catalysed by enoyl-[acyl-carrier protein] reductase I: fabI.
5) Butyryl-[acp] + Malonyl-[acyl-carrier protein] => 3-Oxohexanoyl-[acp]. Butyryl-[acp] + Malonyl-[acyl-carrier protein] <=> 3-Oxohexanoyl-[acp] + CO2 + Acyl-carrier protein (R04952, EC 2.3.1.179, 2.3.1.41). Catalysed by 3-oxoacyl-[acyl-carrier-protein] synthase I: fabB; 3-oxoacyl-[acyl-carrier-protein] synthase II: fabF, J3R84_08785, J3R84_08790.
6) 3-Oxohexanoyl-[acp] <=> (3R)-3-Hydroxyhexanoyl-[acyl-carrier protein]. (3R)-3-Hydroxyhexanoyl-[acyl-carrier protein] + NADP+ <=> 3-Oxohexanoyl-[acp] + NADPH + H+ (R04953, EC 1.1.1.100). Catalysed by 3-oxoacyl-[acyl-carrier protein] reductase: J3R84_01965, fabG, J3R84_16315, J3R84_19545, J3R84_20120, J3R84_20125, J3R84_28205, hsnC, J3R84_30625, J3R84_34100, J3R84_34145.
7) (3R)-3-Hydroxyhexanoyl-[acyl-carrier protein] <=> trans-Hex-2-enoyl-[acp]. (3R)-3-Hydroxyhexanoyl-[acyl-carrier protein] <=> trans-Hex-2-enoyl-[acp] + H2O (R04954, EC 4.2.1.59). Catalysed by 3-hydroxyacyl-[acyl-carrier protein] dehydratase / trans-2-decenoyl-[acyl-carrier protein] isomerase: fabA; 3-hydroxyacyl-[acyl-carrier-protein] dehydratase: fabZ, J3R84_08795.
8) trans-Hex-2-enoyl-[acp] <=> Hexanoyl-[acp]. Hexanoyl-[acp] + NAD+ <=> trans-Hex-2-enoyl-[acp] + NADH + H+ (R04955, EC 1.3.1.9). Catalysed by enoyl-[acyl-carrier protein] reductase I: fabI. Alternatively: Hexanoyl-[acp] + NADP+ <=> trans-Hex-2-enoyl-[acp] + NADPH + H+ (R04956, EC 1.3.1.10). Catalysed by enoyl-[acyl-carrier protein] reductase I: fabI.
9) Hexanoyl-[acp] + Malonyl-[acyl-carrier protein] => 3-Oxooctanoyl-[acp]. Hexanoyl-[acp] + Malonyl-[acyl-carrier protein] <=> 3-Oxooctanoyl-[acp] + CO2 + Acyl-carrier protein (R04957, EC 2.3.1.179, 2.3.1.41). Catalysed by 3-oxoacyl-[acyl-carrier-protein] synthase I: fabB; 3-oxoacyl-[acyl-carrier-protein] synthase II: fabF, J3R84_08785, J3R84_08790.
10) 3-Oxooctanoyl-[acp] <=> (3R)-3-Hydroxyoctanoyl-[acyl-carrier protein]. (3R)-3-Hydroxyoctanoyl-[acyl-carrier protein] + NADP+ <=> 3-Oxooctanoyl-[acp] + NADPH + H+ (R04536, EC 1.1.1.100). Catalysed by 3-oxoacyl-[acyl-carrier protein] reductase: J3R84_01965, fabG, J3R84_16315, J3R84_19545, J3R84_20120, J3R84_20125, J3R84_28205, hsnC, J3R84_30625, J3R84_34100, J3R84_34145.
11) (3R)-3-Hydroxyoctanoyl-[acyl-carrier protein] <=> trans-Oct-2-enoyl-[acp]. (3R)-3-Hydroxyoctanoyl-[acyl-carrier protein] <=> trans-Oct-2-enoyl-[acp] + H2O (R04537, EC 4.2.1.59). Catalysed by 3-hydroxyacyl-[acyl-carrier protein] dehydratase / trans-2-decenoyl-[acyl-carrier protein] isomerase: fabA; 3-hydroxyacyl-[acyl-carrier-protein] dehydratase: fabZ, J3R84_08795.
12) trans-Oct-2-enoyl-[acp] <=> Octanoyl-[acp]. Octanoyl-[acp] + NAD+ <=> trans-Oct-2-enoyl-[acp] + NADH + H+ (R04958, EC 1.3.1.9). Catalysed by enoyl-[acyl-carrier protein] reductase I: fabI. Alternatively: Octanoyl-[acp] + NADP+ <=> trans-Oct-2-enoyl-[acp] + NADPH + H+ (R04959, EC 1.3.1.10). Catalysed by enoyl-[acyl-carrier protein] reductase I: fabI.
13) Octanoyl-[acp] + Malonyl-[acyl-carrier protein] => 3-Oxodecanoyl-[acp]. Octanoyl-[acp] + Malonyl-[acyl-carrier protein] <=> 3-Oxodecanoyl-[acp] + CO2 + Acyl-carrier protein (R04960, EC 2.3.1.179, 2.3.1.41). Catalysed by 3-oxoacyl-[acyl-carrier-protein] synthase I: fabB; 3-oxoacyl-[acyl-carrier-protein] synthase II: fabF, J3R84_08785, J3R84_08790.
14) 3-Oxodecanoyl-[acp] <=> (3R)-3-Hydroxydecanoyl-[acyl-carrier protein]. (3R)-3-Hydroxydecanoyl-[acyl-carrier protein] + NADP+ <=> 3-Oxodecanoyl-[acp] + NADPH (R04534, EC 1.1.1.100). Catalysed by 3-oxoacyl-[acyl-carrier protein] reductase: J3R84_01965, fabG, J3R84_16315, J3R84_19545, J3R84_20120, J3R84_20125, J3R84_28205, hsnC, J3R84_30625, J3R84_34100, J3R84_34145.
15) (3R)-3-Hydroxydecanoyl-[acyl-carrier protein] <=> trans-Dec-2-enoyl-[acp]. (3R)-3-Hydroxydecanoyl-[acyl-carrier protein] <=> trans-Dec-2-enoyl-[acp] + H2O (R04535, EC 4.2.1.59). Catalysed by 3-hydroxyacyl-[acyl-carrier protein] dehydratase / trans-2-decenoyl-[acyl-carrier protein] isomerase: fabA; 3-hydroxyacyl-[acyl-carrier-protein] dehydratase: fabZ, J3R84_08795.
16) trans-Dec-2-enoyl-[acp] <=> Decanoyl-[acp]. Decanoyl-[acp] + NAD+ <=> trans-Dec-2-enoyl-[acp] + NADH + H+ (R04961, EC 1.3.1.9). Catalysed by enoyl-[acyl-carrier protein] reductase I: fabI. Alternatively: Decanoyl-[acp] + NADP+ <=> trans-Dec-2-enoyl-[acp] + NADPH + H+ (R04962, EC 1.3.1.10). Catalysed by enoyl-[acyl-carrier protein] reductase I: fabI.
17) Decanoyl-[acp] + Malonyl-[acyl-carrier protein] => 3-Oxododecanoyl-[acp]. Decanoyl-[acp] + Malonyl-[acyl-carrier protein] <=> 3-Oxododecanoyl-[acp] + CO2 + Acyl-carrier protein (R04963, EC 2.3.1.179, 2.3.1.41). Catalysed by 3-oxoacyl-[acyl-carrier-protein] synthase I: fabB; 3-oxoacyl-[acyl-carrier-protein] synthase II: fabF, J3R84_08785, J3R84_08790.
18) 3-Oxododecanoyl-[acp] <=> (3R)-3-Hydroxydodecanoyl-[acyl-carrier protein]. (3R)-3-Hydroxydodecanoyl-[acyl-carrier protein] + NADP+ <=> 3-Oxododecanoyl-[acp] + NADPH + H+ (R04964, EC 1.1.1.100). Catalysed by 3-oxoacyl-[acyl-carrier protein] reductase: J3R84_01965, fabG, J3R84_16315, J3R84_19545, J3R84_20120, J3R84_20125, J3R84_28205, hsnC, J3R84_30625, J3R84_34100, J3R84_34145.
19) (3R)-3-Hydroxydodecanoyl-[acyl-carrier protein] <=> trans-Dodec-2-enoyl-[acp]. (3R)-3-Hydroxydodecanoyl-[acyl-carrier protein] <=> trans-Dodec-2-enoyl-[acp] + H2O (R04965, EC 4.2.1.59). Catalysed by 3-hydroxyacyl-[acyl-carrier protein] dehydratase / trans-2-decenoyl-[acyl-carrier protein] isomerase: fabA; 3-hydroxyacyl-[acyl-carrier-protein] dehydratase: fabZ, J3R84_08795.
20) trans-Dodec-2-enoyl-[acp] <=> Dodecanoyl-[acyl-carrier protein]. Dodecanoyl-[acyl-carrier protein] + NAD+ <=> trans-Dodec-2-enoyl-[acp] + NADH + H+ (R04724, EC 1.3.1.9). Catalysed by enoyl-[acyl-carrier protein] reductase I: fabI. Alternatively: Dodecanoyl-[acyl-carrier protein] + NADP+ <=> trans-Dodec-2-enoyl-[acp] + NADPH + H+ (R04725, EC 1.3.1.10). Catalysed by enoyl-[acyl-carrier protein] reductase I: fabI.
21) Dodecanoyl-[acyl-carrier protein] + Malonyl-[acyl-carrier protein] => 3-Oxotetradecanoyl-[acp]. Dodecanoyl-[acyl-carrier protein] + Malonyl-[acyl-carrier protein] <=> 3-Oxotetradecanoyl-[acp] + CO2 + Acyl-carrier protein (R04726, EC 2.3.1.179, 2.3.1.41). Catalysed by 3-oxoacyl-[acyl-carrier-protein] synthase I: fabB; 3-oxoacyl-[acyl-carrier-protein] synthase II: fabF, J3R84_08785, J3R84_08790.
22) 3-Oxotetradecanoyl-[acp] <=> (3R)-3-Hydroxytetradecanoyl-[acyl-carrier protein]. (3R)-3-Hydroxytetradecanoyl-[acyl-carrier protein] + NADP+ <=> 3-Oxotetradecanoyl-[acp] + NADPH + H+ (R04566, EC 1.1.1.100). Catalysed by 3-oxoacyl-[acyl-carrier protein] reductase: J3R84_01965, fabG, J3R84_16315, J3R84_19545, J3R84_20120, J3R84_20125, J3R84_28205, hsnC, J3R84_30625, J3R84_34100, J3R84_34145.
23) (3R)-3-Hydroxytetradecanoyl-[acyl-carrier protein] <=> trans-Tetradec-2-enoyl-[acp]. (3R)-3-Hydroxytetradecanoyl-[acyl-carrier protein] <=> trans-Tetradec-2-enoyl-[acp] + H2O (R04568, EC 4.2.1.59). Catalysed by 3-hydroxyacyl-[acyl-carrier protein] dehydratase / trans-2-decenoyl-[acyl-carrier protein] isomerase: fabA; 3-hydroxyacyl-[acyl-carrier-protein] dehydratase: fabZ, J3R84_08795.
24) trans-Tetradec-2-enoyl-[acp] <=> Tetradecanoyl-[acp]. Tetradecanoyl-[acp] + NAD+ <=> trans-Tetradec-2-enoyl-[acp] + NADH + H+ (R04966, EC 1.3.1.9). Catalysed by enoyl-[acyl-carrier protein] reductase I: fabI. Alternatively: Tetradecanoyl-[acp] + NADP+ <=> trans-Tetradec-2-enoyl-[acp] + NADPH + H+ (R04967, EC 1.3.1.10). Catalysed by enoyl-[acyl-carrier protein] reductase I: fabI.
25) Tetradecanoyl-[acp] + Malonyl-[acyl-carrier protein] => 3-Oxohexadecanoyl-[acp]. Tetradecanoyl-[acp] + Malonyl-[acyl-carrier protein] <=> 3-Oxohexadecanoyl-[acp] + CO2 + Acyl-carrier protein (R04968, EC 2.3.1.179, 2.3.1.41). Catalysed by 3-oxoacyl-[acyl-carrier-protein] synthase I: fabB; 3-oxoacyl-[acyl-carrier-protein] synthase II: fabF, J3R84_08785, J3R84_08790.
26) 3-Oxohexadecanoyl-[acp] <=> (3R)-3-Hydroxypalmitoyl-[acyl-carrier protein]. (3R)-3-Hydroxypalmitoyl-[acyl-carrier protein] + NADP+ <=> 3-Oxohexadecanoyl-[acp] + NADPH + H+ (R04543, EC 1.1.1.100). Catalysed by 3-oxoacyl-[acyl-carrier protein] reductase: J3R84_01965, fabG, J3R84_16315, J3R84_19545, J3R84_20120, J3R84_20125, J3R84_28205, hsnC, J3R84_30625, J3R84_34100, J3R84_34145.
27) (3R)-3-Hydroxypalmitoyl-[acyl-carrier protein] <=> trans-Hexadec-2-enoyl-[acp]. (3R)-3-Hydroxypalmitoyl-[acyl-carrier protein] <=> trans-Hexadec-2-enoyl-[acp] + H2O (R04544, EC 4.2.1.59). Catalysed by 3-hydroxyacyl-[acyl-carrier protein] dehydratase / trans-2-decenoyl-[acyl-carrier protein] isomerase: fabA; 3-hydroxyacyl-[acyl-carrier-protein] dehydratase: fabZ, J3R84_08795.
28) trans-Hexadec-2-enoyl-[acp] <=> Hexadecanoyl-[acp]. Hexadecanoyl-[acp] + NAD+ <=> trans-Hexadec-2-enoyl-[acp] + NADH + H+ (R04969, EC 1.3.1.9). Catalysed by enoyl-[acyl-carrier protein] reductase I: fabI. Alternatively: Hexadecanoyl-[acp] + NADP+ <=> trans-Hexadec-2-enoyl-[acp] + NADPH + H+ (R04970, EC 1.3.1.10). Catalysed by enoyl-[acyl-carrier protein] reductase I: fabI.

## Fatty acid biosynthesis, initiation (module M00082, complete in this genome)
1) Acetyl-CoA <=> Malonyl-CoA. ATP + Acetyl-CoA + HCO3- <=> ADP + Orthophosphate + Malonyl-CoA (R00742, EC 6.4.1.2). Catalysed by acetyl-CoA carboxylase, biotin carboxylase subunit: accC (J3R84_05270), J3R84_20160; acetyl-CoA carboxylase carboxyl transferase subunit alpha: J3R84_14335; acetyl-CoA carboxylase carboxyl transferase subunit beta: accD (J3R84_17845); acetyl-CoA carboxylase biotin carboxyl carrier protein: accB (J3R84_05275), J3R84_20165.
2) Malonyl-CoA => Malonyl-[acyl-carrier protein]. Malonyl-CoA + Acyl-carrier protein <=> CoA + Malonyl-[acyl-carrier protein] (R01626, EC 2.3.1.39). Catalysed by [acyl-carrier-protein] S-malonyltransferase: fabD (J3R84_04275).
3) From the substrate of step 1: Acetyl-CoA => Acetyl-[acyl-carrier protein]. Reaction R01624. No gene is listed for this step.
4) Acetyl-[acyl-carrier protein] + Malonyl-[acyl-carrier protein] => Acetoacetyl-[acp]. Reaction R04355 (fabB, fabF, J3R84_08785, J3R84_08790), as in step 1 of module M00083.
* Alternative to steps 3-4: Acetyl-CoA + Malonyl-[acyl-carrier protein] => Acetoacetyl-[acp]. Acetyl-CoA + Malonyl-[acyl-carrier protein] <=> Acetoacetyl-[acp] + CoA + CO2 (R10707, EC 2.3.1.180). Catalysed by 3-oxoacyl-[acyl-carrier-protein] synthase III: J3R84_04720.

## Further reactions
* Hexadecanoic acid => Palmitoyl-CoA. ATP + Hexadecanoic acid + CoA <=> AMP + Palmitoyl-CoA + Diphosphate (R01280, EC 6.2.1.3). Catalysed by long-chain-fatty-acid---CoA ligase: J3R84_00600.
* Acyl-[acyl-carrier protein] + Malonyl-[acyl-carrier protein] => 3-Oxoacyl-[acyl-carrier protein]. Acyl-[acyl-carrier protein] + Malonyl-[acyl-carrier protein] <=> 3-Oxoacyl-[acyl-carrier protein] + CO2 + Acyl-carrier protein (R02768, EC 2.3.1.179, 2.3.1.41). Catalysed by 3-oxoacyl-[acyl-carrier-protein] synthase I: fabB; 3-oxoacyl-[acyl-carrier-protein] synthase II: fabF, J3R84_08785, J3R84_08790.
* 3-Oxoacyl-[acyl-carrier protein] <=> (3R)-3-Hydroxyacyl-[acyl-carrier protein]. (3R)-3-Hydroxyacyl-[acyl-carrier protein] + NADP+ <=> 3-Oxoacyl-[acyl-carrier protein] + NADPH + H+ (R02767, EC 1.1.1.100). Catalysed by 3-oxoacyl-[acyl-carrier protein] reductase: J3R84_01965, fabG, J3R84_16315, J3R84_19545, J3R84_20120, J3R84_20125, J3R84_28205, hsnC, J3R84_30625, J3R84_34100, J3R84_34145.
* (3R)-3-Hydroxyacyl-[acyl-carrier protein] <=> trans-2,3-Dehydroacyl-[acyl-carrier protein]. (3R)-3-Hydroxyacyl-[acyl-carrier protein] <=> trans-2,3-Dehydroacyl-[acyl-carrier protein] + H2O (R10208, EC 4.2.1.59). Catalysed by 3-hydroxyacyl-[acyl-carrier protein] dehydratase / trans-2-decenoyl-[acyl-carrier protein] isomerase: fabA; 3-hydroxyacyl-[acyl-carrier-protein] dehydratase: fabZ, J3R84_08795.
* trans-2,3-Dehydroacyl-[acyl-carrier protein] <=> Acyl-[acyl-carrier protein]. Acyl-[acyl-carrier protein] + NAD+ <=> trans-2,3-Dehydroacyl-[acyl-carrier protein] + NADH + H+ (R01403, EC 1.3.1.9). Catalysed by enoyl-[acyl-carrier protein] reductase I: fabI.
* trans-2,3-Dehydroacyl-[acyl-carrier protein] <=> Acyl-[acyl-carrier protein]. Acyl-[acyl-carrier protein] + NADP+ <=> trans-2,3-Dehydroacyl-[acyl-carrier protein] + NADPH + H+ (R01404, EC 1.3.1.10). Catalysed by enoyl-[acyl-carrier protein] reductase I: fabI.
* Hexadecanoyl-[acp] + Malonyl-[acyl-carrier protein] => 3-Oxostearoyl-[acp]. Hexadecanoyl-[acp] + Malonyl-[acyl-carrier protein] <=> 3-Oxostearoyl-[acp] + Acyl-carrier protein + CO2 (R07762, EC 2.3.1.179, 2.3.1.41). Catalysed by 3-oxoacyl-[acyl-carrier-protein] synthase I: fabB; 3-oxoacyl-[acyl-carrier-protein] synthase II: fabF, J3R84_08785, J3R84_08790.
* 3-Oxostearoyl-[acp] <=> (3R)-3-Hydroxyoctadecanoyl-[acyl-carrier protein]. 3-Oxostearoyl-[acp] + NADPH + H+ <=> (3R)-3-Hydroxyoctadecanoyl-[acyl-carrier protein] + NADP+ (R07763, EC 1.1.1.100). Catalysed by 3-oxoacyl-[acyl-carrier protein] reductase: J3R84_01965, fabG, J3R84_16315, J3R84_19545, J3R84_20120, J3R84_20125, J3R84_28205, hsnC, J3R84_30625, J3R84_34100, J3R84_34145.
* (3R)-3-Hydroxyoctadecanoyl-[acyl-carrier protein] <=> (2E)-Octadecenoyl-[acp]. (3R)-3-Hydroxyoctadecanoyl-[acyl-carrier protein] <=> (2E)-Octadecenoyl-[acp] + H2O (R07764, EC 2.3.1.-, 4.2.1.-). Catalysed by 3-hydroxyacyl-[acyl-carrier-protein] dehydratase: fabZ, J3R84_08795.
* (2E)-Octadecenoyl-[acp] <=> Octadecanoyl-[acyl-carrier protein]. (2E)-Octadecenoyl-[acp] + NADH + H+ <=> Octadecanoyl-[acyl-carrier protein] + NAD+ (R07765, EC 1.3.1.9). Catalysed by enoyl-[acyl-carrier protein] reductase I: fabI.
* trans-Dec-2-enoyl-[acp] <=> cis-Dec-3-enoyl-[acp] (R07639, EC 5.3.3.14). Catalysed by 3-hydroxyacyl-[acyl-carrier protein] dehydratase / trans-2-decenoyl-[acyl-carrier protein] isomerase: fabA.
* Long-chain fatty acid => Long-chain acyl-CoA. ATP + Long-chain fatty acid + CoA <=> AMP + Diphosphate + Long-chain acyl-CoA (R00390, EC 6.2.1.3). Catalysed by long-chain-fatty-acid---CoA ligase: J3R84_00600.

## Other genes on the map
* J3R84_04285: acyl carrier protein [K02078]

## Modules complete in this genome
* beta-Oxidation, acyl-CoA synthesis (M00086)
* Fatty acid biosynthesis, initiation (M00082)
* Fatty acid biosynthesis, elongation (M00083)
